AMP biosynthesis via salvage pathway in Chroogloeocystis siderophila 5.2 s.c.1

Class: Purine metabolism. Proteins placed by automatic annotation (unreviewed entries).

Sub-pathway: AMP from ADP
Step 1 of 1: adenylate kinase (EC 2.7.4.3). Genes: adk (NIES1031_08200, A0A1U7HUN5)
  AMP + ATP = 2 ADP [RHEA:12973]

Sub-pathway: AMP from adenine
Step 1 of 1: adenine phosphoribosyltransferase (EC 2.4.2.7). Genes: apt (NIES1031_17380, A0A1U7HJ98)
  AMP + diphosphate = 5-phospho-alpha-D-ribose 1-diphosphate + adenine [RHEA:16609]
